Organism: Neptunomonas marina. Proteins placed by automatic annotation (unreviewed entries).

Sub-pathway: L-tryptophan from chorismate
Step 2 of 5: anthranilate phosphoribosyltransferase (EC 2.4.2.18). Genes: trpD (EOE65_10060, A0A437Q821)
  N-(5-phospho-beta-D-ribosyl)anthranilate + diphosphate = 5-phospho-alpha-D-ribose 1-diphosphate + anthranilate [RHEA:11768]
Step 3 of 5: phosphoribosylanthranilate isomerase (EC 5.3.1.24). Genes: trpF (EOE65_01400, A0A437QCT3)
  N-(5-phospho-beta-D-ribosyl)anthranilate = 1-(2-carboxyphenylamino)-1-deoxy-D-ribulose 5-phosphate [RHEA:21540]
Step 4 of 5: indole-3-glycerol-phosphate synthase (EC 4.1.1.48). Genes: trpC (EOE65_10055, A0A437Q835)
  1-(2-carboxyphenylamino)-1-deoxy-D-ribulose 5-phosphate + H(+) = (1S,2R)-1-C-(indol-3-yl)glycerol 3-phosphate + CO2 + H2O [RHEA:23476]
Step 5 of 5: tryptophan synthase (EC 4.2.1.20). Genes: trpB (EOE65_09890, A0A437Q7Z1), trpA (EOE65_01410, A0A437QCR7), trpB (EOE65_01405, A0A437QCR8), trpB (EOE65_02790, A0A437QDI1), trpA (EOE65_02785, A0A437QDI3)
  (1S,2R)-1-C-(indol-3-yl)glycerol 3-phosphate + L-serine = D-glyceraldehyde 3-phosphate + L-tryptophan + H2O [RHEA:10532]

Pathway: L-tryptophan biosynthesis (amino-acid biosynthesis) in Neptunomonas marina.
